Phosphatidylethanolamine biosynthesis in Sutterella parvirubra YIT 11816

Class: Phospholipid metabolism. Proteins placed by automatic annotation (unreviewed entries).

Sub-pathway: phosphatidylethanolamine from CDP-diacylglycerol
Step 2 of 2: phosphatidylserine decarboxylase (EC 4.1.1.65). Genes: psd (HMPREF9440_01151, H3KEI7)
  a 1,2-diacyl-sn-glycero-3-phospho-L-serine + H(+) = a 1,2-diacyl-sn-glycero-3-phosphoethanolamine + CO2 [RHEA:20828]
